A KEGG organism pathway
Organism: Micromonospora chalcea (Prokaryotes > Bacteria > Actinomycetota > Micromonospora)
The steps and any description are KEGG's general ones. This genome's genes are matched to them by orthology.

[Reaction sequence 1]
1) L-Aspartate => 4-Phospho-L-aspartate. ATP + L-Aspartate <=> ADP + 4-Phospho-L-aspartate (R00480, EC 2.7.2.4). Catalysed by aspartate kinase: PVK74_09480, PVK74_19830.
2) 4-Phospho-L-aspartate => L-Aspartate 4-semialdehyde. L-Aspartate 4-semialdehyde + Orthophosphate + NADP+ <=> 4-Phospho-L-aspartate + NADPH + H+ (R02291, EC 1.2.1.11). Catalysed by aspartate-semialdehyde dehydrogenase: PVK74_15335, PVK74_19825.
3) L-Aspartate 4-semialdehyde => (2S,4S)-4-Hydroxy-2,3,4,5-tetrahydrodipicolinate. L-Aspartate 4-semialdehyde + Pyruvate <=> (2S,4S)-4-Hydroxy-2,3,4,5-tetrahydrodipicolinate + H2O (R10147, EC 4.3.3.7). Catalysed by 4-hydroxy-tetrahydrodipicolinate synthase: PVK74_03625, dapA (PVK74_28690).
4) (2S,4S)-4-Hydroxy-2,3,4,5-tetrahydrodipicolinate => 2,3,4,5-Tetrahydrodipicolinate. 2,3,4,5-Tetrahydrodipicolinate + NAD+ + H2O <=> (2S,4S)-4-Hydroxy-2,3,4,5-tetrahydrodipicolinate + NADH + H+ (R04198, EC 1.17.1.8). Catalysed by 4-hydroxy-tetrahydrodipicolinate reductase: dapB (PVK74_28650). Alternatively: 2,3,4,5-Tetrahydrodipicolinate + NADP+ + H2O <=> (2S,4S)-4-Hydroxy-2,3,4,5-tetrahydrodipicolinate + NADPH + H+ (R04199, EC 1.17.1.8). Catalysed by 4-hydroxy-tetrahydrodipicolinate reductase: dapB.
5) 2,3,4,5-Tetrahydrodipicolinate => N-Succinyl-2-L-amino-6-oxoheptanedioate. Succinyl-CoA + 2,3,4,5-Tetrahydrodipicolinate + H2O <=> CoA + N-Succinyl-2-L-amino-6-oxoheptanedioate (R04365, EC 2.3.1.117). Catalysed by 2,3,4,5-tetrahydropyridine-2,6-dicarboxylate N-succinyltransferase: dapD (PVK74_16785).
6) N-Succinyl-2-L-amino-6-oxoheptanedioate <=> N-Succinyl-LL-2,6-diaminoheptanedioate. N-Succinyl-LL-2,6-diaminoheptanedioate + 2-Oxoglutarate <=> N-Succinyl-2-L-amino-6-oxoheptanedioate + L-Glutamate (R04475, EC 2.6.1.17). Catalysed by acetylornithine/N-succinyldiaminopimelate aminotransferase: PVK74_02630; N-succinyldiaminopimelate aminotransferase: PVK74_17440.
7) N-Succinyl-LL-2,6-diaminoheptanedioate => LL-2,6-Diaminoheptanedioate. N-Succinyl-LL-2,6-diaminoheptanedioate + H2O <=> Succinate + LL-2,6-Diaminoheptanedioate (R02734, EC 3.5.1.18). Catalysed by succinyl-diaminopimelate desuccinylase: PVK74_15700, dapE (PVK74_16780).
8) LL-2,6-Diaminoheptanedioate <=> meso-2,6-Diaminoheptanedioate (R02735, EC 5.1.1.7). Catalysed by diaminopimelate epimerase: dapF (PVK74_28970).
9) meso-2,6-Diaminoheptanedioate => L-Lysine. meso-2,6-Diaminoheptanedioate <=> L-Lysine + CO2 (R00451, EC 4.1.1.20). Catalysed by diaminopimelate decarboxylase: PVK74_08610, lysA (PVK74_16070).

[Further reactions]
2-Oxoadipate <=> L-2-Aminoadipate. L-2-Aminoadipate + 2-Oxoglutarate <=> 2-Oxoadipate + L-Glutamate (R01939, EC 2.6.1.39). Catalysed by 2-aminoadipate transaminase: PVK74_20405, PVK74_21005.
meso-2,6-Diaminoheptanedioate => UDP-N-acetylmuramoyl-L-alanyl-gamma-D-glutamyl-meso-2,6-diaminopimelate. ATP + UDP-N-acetylmuramoyl-L-alanyl-D-glutamate + meso-2,6-Diaminoheptanedioate <=> ADP + Orthophosphate + UDP-N-acetylmuramoyl-L-alanyl-gamma-D-glutamyl-meso-2,6-diaminopimelate (R02788, EC 6.3.2.13). Catalysed by UDP-N-acetylmuramoyl-L-alanyl-D-glutamate--2,6-diaminopimelate ligase: PVK74_12495.
UDP-N-acetylmuramoyl-L-alanyl-gamma-D-glutamyl-meso-2,6-diaminopimelate => UDP-N-acetylmuramoyl-L-alanyl-D-glutamyl-6-carboxy-L-lysyl-D-alanyl-D-alanine. ATP + UDP-N-acetylmuramoyl-L-alanyl-gamma-D-glutamyl-meso-2,6-diaminopimelate + D-Alanyl-D-alanine <=> ADP + Orthophosphate + UDP-N-acetylmuramoyl-L-alanyl-D-glutamyl-6-carboxy-L-lysyl-D-alanyl-D-alanine (R04617, EC 6.3.2.10). Catalysed by UDP-N-acetylmuramoyl-tripeptide--D-alanyl-D-alanine ligase: PVK74_12490.
L-Homoserine <=> L-Aspartate 4-semialdehyde. L-Homoserine + NAD+ <=> L-Aspartate 4-semialdehyde + NADH + H+ (R01773, EC 1.1.1.3). Catalysed by homoserine dehydrogenase: PVK74_16065.
L-Homoserine <=> L-Aspartate 4-semialdehyde. L-Homoserine + NADP+ <=> L-Aspartate 4-semialdehyde + NADPH + H+ (R01775, EC 1.1.1.3). Catalysed by homoserine dehydrogenase: PVK74_16065.

The pathway described above: Lysine biosynthesis - Micromonospora chalcea
KEGG pathway mchl00300
Class: Metabolism > Amino acid metabolism

[Modules complete in this genome]
Lysine biosynthesis, succinyl-DAP pathway, aspartate => lysine (M00016)
